Nucleotide-sugar metabolism in Kosakonia cowanii JCM 10956 = DSM 18146

Class: Carbohydrate metabolism. Proteins placed by automatic annotation (unreviewed entries).

Member: UTP--glucose-1-phosphate uridylyltransferase (EC 2.7.7.9). Genes: BWI95_20080 (A0A807LM64)
  alpha-D-glucose 1-phosphate + UTP + H(+) = UDP-alpha-D-glucose + diphosphate [RHEA:19889]
